Organism: Mus musculus (translated from human by orthology)
Modification: phosphorylation
Evidence: text mining, prediction, high-throughput screens or automatic expansion of pathway diagrams; not curated as such by hand; the effect may be indirect

Proteins and sites reported downstream:
- Mapt: Thr504 [Sparser; PMID 21843906]

Upstream protein: Tcim
Protein name: Transcriptional and immune response regulator